Thiamine metabolism in Propionibacterium propionicum F0230a
Subsystem of AGORA2 Propionibacterium propionicum F0230a, a genome-scale metabolic model of Propionibacterium propionicum F0230a, version 2.01. It holds 8 reactions and 11 genes.
Reactions are grouped by the subsystem they have in other AGORA2 strains.

- ATP + L-cysteine + 1-deoxy-D-xylulose 5-phosphate + L-tyrosine → 4-Hydroxy-benzyl alcohol + 4-Methyl-5-(2-phosphoethyl)-thiazole + L-alanine + AMP + CO2 + H2O + H+ + Diphosphate in the cytoplasm. thiazole phosphate synthesis, encoded by unknown gene and g.27741.CDS.1604 and unknown genes and g.27741.CDS.754.
- 2-Methyl-4-amino-5-hydroxymethylpyrimidine diphosphate + 4-Methyl-5-(2-phosphoethyl)-thiazole + H+ → Diphosphate + Thiamin monophosphate in the cytoplasm. thiamine-phosphate diphosphorylase (EC 2.5.1.3), encoded by 767029.3.peg.852.
- ATP + Thiamin monophosphate → ADP + Thiamine diphosphate in the cytoplasm. thiamine-phosphate kinase (EC 2.7.4.16), encoded by g.27741.CDS.1450 or g.27741.CDS.571.
- 2-Methyl-4-amino-5-hydroxymethylpyrimidine diphosphate + 4-Methyl-5-[2-(phosphonooxy)ethyl]-1,3-thiazole-2-carboxylate + 2 H+ ⇌ CO2 + Diphosphate + Thiamin monophosphate in the cytoplasm. Thiamine-phosphate diphosphorylase, encoded by 767029.3.852_5.peg.
- H2O + Thiamin → 4-Amino-5-hydroxymethyl-2-methylpyrimidine + 4-Methyl-5-(2-hydroxyethyl)-thiazole + H+ in the cytoplasm. thiaminase (EC 3.5.99.2), encoded by g.27741.CDS.932 or g.27741.CDS.30.
- 4-Amino-5-hydroxymethyl-2-methylpyrimidine + ATP → 4-Amino-2-methyl-5-phosphomethylpyrimidine + ADP + H+ in the cytoplasm. hydroxymethylpyrimidine kinase (ATP) (EC 2.7.1.49), encoded by 767029.3.peg.851.
- 4-Amino-2-methyl-5-phosphomethylpyrimidine + ATP → 2-Methyl-4-amino-5-hydroxymethylpyrimidine diphosphate + ADP in the cytoplasm. phosphomethylpyrimidine kinase (EC 2.7.4.7), encoded by 767029.3.851_18.peg.
- 4-Methyl-5-(2-hydroxyethyl)-thiazole + ATP → 4-Methyl-5-(2-phosphoethyl)-thiazole + ADP + H+ in the cytoplasm. hydroxyethylthiazole kinase (EC 2.7.1.50), encoded by g.27741.CDS.480.

Genes: g.27741.CDS.480, 767029.3.peg.851, 767029.3.851_18.peg, g.27741.CDS.1604, g.27741.CDS.754, g.27741.CDS.932, g.27741.CDS.30, g.27741.CDS.1450, g.27741.CDS.571, 767029.3.peg.852, 767029.3.852_5.peg